Organism: Malus domestica
Source: MdomesticaCyc enzyme list, placed on PMN pathways by enzyme name (computationally predicted pathway/genome database)

Reaction steps:
1. acetyl-CoA + L-glutamate => N-acetyl-L-glutamate + coenzyme A + H+ (EC 2.3.1.1)
   enzyme: N-acetylglutamate synthase, encoded by MD02G1183200, MD02G1187100, MD04G1121900, MD11G1067900, MD12G1138500, MD15G1295100, MD15G1298200, MD01G1080700
2. N-acetyl-L-glutamate + ATP => N-acetylglutamyl-phosphate + ADP (EC 2.7.2.8)
   enzyme: acetylglutamate kinase, encoded by MD08G1134500
   follows step 5
3. H+ + N-acetylglutamyl-phosphate + NADPH => N-acetyl-L-glutamate 5-semialdehyde + NADP+ + phosphate (EC 1.2.1.38)
   enzyme: N-acetylglutamylphosphate reductase, encoded by MD10G1088500, MD00G1050500
4. L-glutamate + N-acetyl-L-glutamate 5-semialdehyde <=> N-acetyl-L-ornithine + 2-oxoglutarate (EC 2.6.1.11)
   enzyme: N-acetylornithine aminotransferase, encoded by MD05G1222800, MD05G1223000, MD06G1008100, MD10G1204400, MD17G1219100
5. L-glutamate + N-acetyl-L-ornithine => N-acetyl-L-glutamate + L-ornithine (EC 2.3.1.35)
   enzyme: acetylornithine acetyltransferase, encoded by MD04G1121900, MD12G1138500
6. 2 ATP + L-glutamine + hydrogen carbonate + H2O => L-glutamate + carbamoyl phosphate + 2 ADP + phosphate + 2 H+ (EC 6.3.5.5)
   enzyme: carbamoyl phosphate synthetase, encoded by MD03G1020600, MD03G1111400, MD03G1111500, MD11G1021800, MD11G1125100, MD12G1166200, MD15G1342400, MD15G1342500
7. L-ornithine + carbamoyl phosphate <=> H+ + L-citrulline + phosphate (EC 2.1.3.3)
   enzyme: ornithine carbamoyltransferase, encoded by MD08G1028500, MD15G1024200
   follows step 5
8. L-aspartate + L-citrulline + ATP => H+ + L-arginino-succinate + diphosphate + AMP (EC 6.3.4.5)
   enzyme: argininosuccinate synthase, encoded by MD06G1144000, MD06G1144100, MD14G1159300
9. L-arginino-succinate => L-arginine + fumarate (EC 4.3.2.1)
   enzyme: argininosuccinate lyase, encoded by MD12G1008900, MD14G1006200, MD14G1006400

Genes (32): MD02G1183200, MD02G1187100, MD04G1121900, MD11G1067900, MD12G1138500, MD15G1295100, MD15G1298200, MD01G1080700, MD08G1134500, MD10G1088500, MD00G1050500, MD05G1222800, MD05G1223000, MD06G1008100, MD10G1204400, MD17G1219100, MD03G1020600, MD03G1111400, MD03G1111500, MD11G1021800, MD11G1125100, MD12G1166200, MD15G1342400, MD15G1342500, MD08G1028500, MD15G1024200, MD06G1144000, MD06G1144100, MD14G1159300, MD12G1008900, MD14G1006200, MD14G1006400

The pathway described above is: L-arginine biosynthesis II (acetyl cycle)

Identifier: ARGSYNBSUB-PWY
Pathway class: L-arginine Biosynthesis
Linked pathways: L-glutamate -> L-glutamate Biosynthesis
Evidence in the reference record: computational

Summary (from the reference record of this pathway):
In bacteria, fungi and plants, arginine is synthesized from ornithine. Ornithine can be formed either from the liner pathway (arginine biosynthesis I (via L-ornithine)), or from the cyclic pathway (depicted here). In the linear pathway, acetylornithine deacetylase (NAOD) is required for releasing ornithine from acetylornithine. NAOD activity has not been reported in plants. In the cyclic pathway, acetylornithine:N-acetylglutamate actyltransferase is required for releasing ornithine from acetylornithine. Arabidopsis homologs have been identified for catalyzing each of the steps in arginine biosynthesis. Yet, none has been demonstrated with enzyme activity experimentally.
